Organism: Volvox carteri
Source: VcarteriCyc enzyme list, placed on PMN pathways by enzyme name (computationally predicted pathway/genome database)

Reaction steps:
1. pyridoxine 5'-phosphate + H2O => pyridoxine + phosphate (EC 3.1.3.74; location: periplasm (sensu Gram-negative Bacteria))
   no enzyme is linked to this step in the database
   follows step 2
2. ATP + pyridoxine => H+ + ADP + pyridoxine 5'-phosphate (EC 2.7.1.35)
   no enzyme is linked to this step in the database
   follows step 3, 4
3. dioxygen + pyridoxine 5'-phosphate => hydrogen peroxide + pyridoxal 5'-phosphate (EC 1.4.3.5)
   enzyme: pyridoxine 5'-phosphate oxidase, encoded by Vocar.0036s0130, Vocar.0053s0041
   follows step 4, 5
4. H+ + NADPH + pyridoxal <=> NADP+ + pyridoxine (EC 1.1.1.65)
   enzyme: pyridoxine 4-dehydrogenase, encoded by Vocar.0009s0074, Vocar.0006s0369, Vocar.0001s0288
   follows step 5
5. pyridoxal + ATP => pyridoxal 5'-phosphate + H+ + ADP (EC 2.7.1.35)
   enzyme: pyridoxal kinase, encoded by Vocar.0015s0178
   follows step 9, 3
6. pyridoxamine 5'-phosphate + H2O => pyridoxamine + phosphate (EC 3.1.3.74)
   no enzyme is linked to this step in the database
   follows step 8, 7
7. ATP + pyridoxamine => H+ + ADP + pyridoxamine 5'-phosphate (EC 2.7.1.35)
   no enzyme is linked to this step in the database
   follows step 8
8. dioxygen + H2O + pyridoxamine 5'-phosphate => ammonium + hydrogen peroxide + pyridoxal 5'-phosphate (EC 1.4.3.5)
   enzyme: pyridoxamine 5'-phosphate oxidase, encoded by Vocar.0036s0130, Vocar.0053s0041
   follows step 6
9. pyridoxal 5'-phosphate + H2O => pyridoxal + phosphate (EC 3.1.3.74; location: periplasm (sensu Gram-negative Bacteria), cytosol)
   enzyme: pyridoxal phosphatase, encoded by Vocar.0022s0128, Vocar.0050s0014
   follows step 5, 3

Genes (8): Vocar.0036s0130, Vocar.0053s0041, Vocar.0009s0074, Vocar.0006s0369, Vocar.0001s0288, Vocar.0015s0178, Vocar.0022s0128, Vocar.0050s0014

Pathway name: pyridoxal 5'-phosphate salvage II (plants)

Identifier: PWY-7204
Synonyms: vitamin B6 salvage (plants)
Pathway class: Vitamin B6 Biosynthesis
Evidence in the reference record: computational

Summary (from the reference record of this pathway):
Vitamin B6 is a group term for pyridoxal (PL), pyridoxine (PN), pyridoxamine (PM) and their 5'-phosphorylated derivatives pyridoxal 5'-phosphate (PLP), pyridoxine 5'-phosphate (PNP) and pyridoxamine 5'-phosphate (PMP) which are also referred to as vitamers. Plants, fungi and bacteria possess the biosynthetic capability to produce vitamin B6 via a de novo PLP biosynthesis [PMID 17822383] however auxotrophic organisms such as mammalians require the external uptake of the non-phosphorylated vitamers which are then being converted to PLP in the intracellular vitamin B6 salvage pathway [PMID 15483325]. Pyridoxal 5'-phosphate is considered the active form of vitamin B6 and is involved as essential cofactor in amino acid biosynthetic pathways [PMID 7840669] [PMID 11402193] [PMID 11344332] and a diversity of other enzymatic reactions [PMID 17512961] [PMID 19145213]. In plants, PLP is known as cofactor of various key enzymes which play a role in ethylene biosynthesis [PMID 10557240], chlorophyll and tetrapyrrole synthesis [PMID 12767809], de novo sphingolipid biosynthesis [PMID 11171191] and carbohydrate metabolism [PMID 6778873]. Moreover, vitamers have been shown to have antioxidant properties impeding the formation of reactive oxygen species (ROS) and are considered to be involved in stress response pathways [PMID 10687384] [PMID 17227548] [PMID 19903353] [PMID 19145213]. The vitamin B6 salvage pathway for plants is very similar to the bacterial variant (see pyridoxal 5'-phosphate salvage I). Three enzymes from plants catalyzing main reactions in the salvage pathway have been characterized so far. The non-phophorylated vitamers PL, PN, and PM are phosphorylated to PLP, PNP, and PMP through pyridoxal kinase(s). So far the phosphorylation of pyridoxal to pyridoxal 5'-phosphate has been demonstrated in wheat and Arabidopsis. Although not tested as substrates in these experiments it is expected that the pyridoxal kinase works likewise with pyridoxine and pyridoxamine [PMID 12244454] [PMID 15499907]. The reverse reactions catalyzed by phosphatases have been suggested based on homologues of microbial and animal genes that exist in plant genomes but no enzymes have been reported yet. The formed phosphorylated vitamers, i.e. pyridoxine 5'-phosphate and pyridoxamine 5'-phosphate are converted to pyridoxal 5'-phosphate by the catalytic action of pyridoxine/pyrimidine 5'-phosphate oxidases [PMID 17224143] [PMID 7138019]. In addition, a pyridoxal reductase from Arabidopsis has been purified that catalyzes the NADPH-dependent reduction of pyridoxal to pyridoxine [PMID 21533842]. Hence, it appears that plants, with the vitamin B6 salvage pathway, maintain pools of the various vitamers and possess the ability to generate and recycle non-phosphorylated and phosphorylated forms which upon demand generate the active vitamin B6 pyridoxal 5'-phosphate.
